Purine biosynthesis in Terricaulis silvestris 0127 4

Genome GCF_009792355.1 (Alphaproteobacteria); 18 of 20 orthologous groups present.

- PurF, Glutamine phosphoribosylpyrophosphate amidotransferase (COG0034; EC 2.4.2.14): DSM104635_RS11570 (WP_158766349.1, 507 aa)
  5-phospho-beta-D-ribosylamine + L-glutamate + diphosphate = 5-phospho-alpha-D-ribose 1-diphosphate + L-glutamine + H2O
- PurD, Phosphoribosylamine-glycine ligase (COG0151; EC 6.3.4.13): DSM104635_RS06445 (WP_158765415.1, 428 aa)
  5-phospho-beta-D-ribosylamine + glycine + ATP = N(1)-(5-phospho-beta-D-ribosyl)glycinamide + ADP + phosphate + H(+)
- PurN, Folate-dependent phosphoribosylglycinamide formyltransferase (COG0299; EC 2.1.2.2): DSM104635_RS11340 (WP_158766307.1, 190 aa)
  N(1)-(5-phospho-beta-D-ribosyl)glycinamide + (6R)-10-formyltetrahydrofolate = N(2)-formyl-N(1)-(5-phospho-beta-D-ribosyl)glycinamide + (6S)-5,6,7,8-tetrahydrofolate + H(+)
- PurT, Formate-dependent phosphoribosylglycinamide formyltransferase (COG0027; EC 2.1.2.-): DSM104635_RS13510 (WP_158766707.1, 395 aa)
- PurU, Formyltetrahydrofolate hydrolase (COG0788; EC 3.5.1.10): DSM104635_RS12245 (WP_158766472.1, 285 aa)
  (6R)-10-formyltetrahydrofolate + H2O = (6S)-5,6,7,8-tetrahydrofolate + formate + H(+)
- PurL1, Phosphoribosylformylglycinamidine (FGAM) synthase, synthetase domain (COG0046; EC 6.3.5.3): DSM104635_RS12610 (WP_158766541.1, 743 aa)
  N(2)-formyl-N(1)-(5-phospho-beta-D-ribosyl)glycinamide + L-glutamine + ATP + H2O = 2-formamido-N(1)-(5-O-phospho-beta-D-ribosyl)acetamidine + L-glutamate + ADP + phosphate + H(+)
- PurL2, Phosphoribosylformylglycinamidine (FGAM) synthase, glutamine amidotransferase domain (COG0047; EC 6.3.5.3): DSM104635_RS07565 (WP_158765619.1, 220 aa)
  N(2)-formyl-N(1)-(5-phospho-beta-D-ribosyl)glycinamide + L-glutamine + ATP + H2O = 2-formamido-N(1)-(5-O-phospho-beta-D-ribosyl)acetamidine + L-glutamate + ADP + phosphate + H(+)
- PurS, Phosphoribosylformylglycinamidine (FGAM) synthase, PurS subunit (COG1828; EC 6.3.5.3): DSM104635_RS07600 (WP_158765626.1, 81 aa)
  N(2)-formyl-N(1)-(5-phospho-beta-D-ribosyl)glycinamide + L-glutamine + ATP + H2O = 2-formamido-N(1)-(5-O-phospho-beta-D-ribosyl)acetamidine + L-glutamate + ADP + phosphate + H(+)
- PurM, Phosphoribosylaminoimidazole (AIR) synthetase (COG0150; EC 6.3.3.1): DSM104635_RS11335 (WP_228445662.1, 346 aa)
  2-formamido-N(1)-(5-O-phospho-beta-D-ribosyl)acetamidine + ATP = 5-amino-1-(5-phospho-beta-D-ribosyl)imidazole + ADP + phosphate + H(+)
- PurK, Phosphoribosylaminoimidazole carboxylase (NCAIR synthetase) (COG0026; EC 6.3.4.18): DSM104635_RS04620 (WP_158765077.1, 355 aa)
  5-amino-1-(5-phospho-beta-D-ribosyl)imidazole + hydrogencarbonate + ATP = 5-carboxyamino-1-(5-phospho-D-ribosyl)imidazole + ADP + phosphate + 2 H(+)
- PurE, Phosphoribosylcarboxyaminoimidazole (NCAIR) mutase (COG0041; EC 5.4.99.18): DSM104635_RS04625 (WP_158765078.1, 162 aa)
  5-carboxyamino-1-(5-phospho-D-ribosyl)imidazole + H(+) = 5-amino-1-(5-phospho-D-ribosyl)imidazole-4-carboxylate
- PurC, Phosphoribosylaminoimidazole-succinocarboxamide (SAICAR) synthase (COG0152; EC 6.3.2.6): DSM104635_RS07605 (WP_158765627.1, 253 aa)
  5-amino-1-(5-phospho-D-ribosyl)imidazole-4-carboxylate + L-aspartate + ATP = (2S)-2-[5-amino-1-(5-phospho-beta-D-ribosyl)imidazole-4-carboxamido]succinate + ADP + phosphate + 2 H(+)
- PurB, Adenylosuccinate lyase (COG0015; EC 4.3.2.2): DSM104635_RS07630 (WP_158765632.1, 435 aa)
  (1) N(6)-(1,2-dicarboxyethyl)-AMP = fumarate + AMP. (2) (2S)-2-[5-amino-1-(5-phospho-beta-D-ribosyl)imidazole-4-carboxamido]succinate = 5-amino-1-(5-phospho-beta-D-ribosyl)imidazole-4-carboxamide + fumarate
- PurH, Phosphoribosylaminoimidazolecarboxamide formyltransferase (AICAR transformylase) (COG0138; EC 2.1.2.3): DSM104635_RS17765 (WP_158767505.1, 528 aa)
  (6R)-10-formyltetrahydrofolate + 5-amino-1-(5-phospho-beta-D-ribosyl)imidazole-4-carboxamide = 5-formamido-1-(5-phospho-D-ribosyl)imidazole-4-carboxamide + (6S)-5,6,7,8-tetrahydrofolate
- PurA, Adenylosuccinate synthase (COG0104; EC 6.3.4.4): DSM104635_RS05645 (WP_158765268.1, 429 aa)
  IMP + L-aspartate + GTP = N(6)-(1,2-dicarboxyethyl)-AMP + GDP + phosphate + 2 H(+)
- GuaB, IMP dehydrogenase/GMP reductase (COG0516; EC 1.1.1.205): DSM104635_RS11680 (WP_158766368.1, 486 aa)
  IMP + NAD(+) + H2O = XMP + NADH + H(+)
- GuaA1, GMP synthase, glutamine amidotransferase domain (COG0518; EC 6.3.5.2): DSM104635_RS11710 (WP_158766373.1, 532 aa)
  XMP + L-glutamine + ATP + H2O = GMP + L-glutamate + AMP + diphosphate + 2 H(+)
- GuaA2, GMP synthase, PP-ATPase domain/subunit (COG0519; EC 6.3.5.2): DSM104635_RS11710 (WP_158766373.1, 532 aa)
  XMP + L-glutamine + ATP + H2O = GMP + L-glutamate + AMP + diphosphate + 2 H(+)
Not found in this genome: PurP (COG1759), PurO (COG3363)
